Proline degradation in Leptospirillum ferriphilum ML-04

Genome GCF_000299235.1 (Other_Bacteria); 2 of 2 orthologous groups present.

- AdhE, Succinate-semialdehyde dehydrogenase (COG1012; EC 1.2.1.16): LFML04_RS10910 (WP_014961941.1, 502 aa)
- PutA, Proline dehydrogenase (COG0506; EC 1.5.5.2): LFML04_RS04600 (WP_014960691.1, 270 aa)
